Organism: Manihot esculenta
Source: MapMan bin assignment (MapMan store resource 540)

Polysaccharide O-acetyltransferase (1):
LOC110619497

Polysaccharide O-acetyltransferase (6):
LOC110621034 LOC110617130 LOC110612060 LOC110623386 LOC110628703 LOC110615478

Acetylesterase (11):
- LOC110605411 (pectin acetylesterase 8)
- LOC110620590 (pectin acetylesterase 12)
- LOC110604779 (pectin acetylesterase 7)
- LOC110617107 (pectin acetylesterase 9)
- LOC110602669 (pectin acetylesterase 7)
- LOC110613785 (pectin acetylesterase 6)
- manes.05g007200
- LOC110605296 (pectin acetylesterase 8)
- LOC110623429 (pectin acetylesterase 5)
- LOC110616469 (pectin acetylesterase 9)
- LOC110622994 (pectin acetylesterase 12)

MapMan bin: Cell wall organisation > pectin > modification and degradation > pectin acetylation
Identifier: 21.3.5.4
Parent bin: Cell wall organisation > pectin > modification and degradation
Child terms with annotated genes: Cell wall organisation > pectin > modification and degradation > pectin acetylation > polysaccharide O-acetyltransferase (PMR5) (1); Cell wall organisation > pectin > modification and degradation > pectin acetylation > polysaccharide O-acetyltransferase (TBR) (6); Cell wall organisation > pectin > modification and degradation > pectin acetylation > pectin acetylesterase (PAE) (11)
